MAK16: predicted functional interactions
Reactome functional interaction network. Organism: Homo sapiens.

- MAK16 has a predicted functional interaction (classifier score) with GTPBP4 (0.89), NIFK (0.89), NOC3L (0.89), NOP2 (0.95), NSA2 (0.93), RPF1 (0.94), RPF2 (0.98), RPL7A (0.89), RRP1 (0.90), RRP1B (0.91), WDR74 (0.89).